One subsystem of AGORA2 Staphylococcus xylosus ERR2221131, a genome-scale metabolic model of Staphylococcus xylosus ERR2221131, version 2.01: 10 reactions and 7 genes.

1. NAD Kinase, EC 2.7.1.23
   ATP + NAD+ -> ADP + H+ + NADP+  (cytosol)
   Genes: ERR2221131.contigs.RAST.CDS.1118

2. NAD kinase (dTTP), EC 2.7.1.23
   dTTP + NAD+ -> dTDP + H+ + NADP+  (cytosol)
   Genes: ERR2221131.contigs.RAST.CDS.1118

3. Purine-Nucleoside Phosphorylase, EC 2.4.2.-, 2.4.2.1
   phosphate + N-Ribosylnicotinamide <-> H+ + Nicotinamide + alpha-D-Ribose 1-phosphate  (cytosol)
   Genes: ERR2221131.contigs.RAST.CDS.437

4. nicotinamidase, EC 3.5.1.19
   H2O + Nicotinamide -> Nicotinate + Ammonium  (cytosol)
   Genes: ERR2221131.contigs.RAST.CDS.787

5. NAPRTase, EC 2.4.2.11
   H+ + Nicotinate + 5-Phospho-alpha-D-ribose 1-diphosphate -> Nicotinate D-ribonucleotide + Diphosphate  (cytosol)
   Genes: ERR2221131.contigs.RAST.CDS.792

6. Nicotinate-Nucleotide Adenylyltransferase, EC 2.7.7.1, 2.7.7.18
   ATP + H+ + Nicotinate D-ribonucleotide -> Deamino-NAD+ + Diphosphate  (cytosol)
   Genes: ERR2221131.contigs.RAST.CDS.1362

7. NAD synthase (nh3), EC 6.3.1.5, 6.3.5.1
   ATP + Deamino-NAD+ + Ammonium -> AMP + H+ + NAD+ + Diphosphate  (cytosol)
   Genes: ERR2221131.contigs.RAST.CDS.793 or ERR2221131.contigs.RAST.CDS.68

8. NAD Synthase (Glutamine-Hydrolysing), EC 6.3.5.1
   ATP + Deamino-NAD+ + L-glutamine + H2O -> AMP + L-glutamate + H+ + NAD+ + Diphosphate  (cytosol)
   Genes: ERR2221131.contigs.RAST.CDS.68

9. Nicotinate-nucleotide dimethylbenzimidazole phosphoribosyltransferase, EC 2.4.2.21
   5,6-Dimethylbenzimidazole + Nicotinate D-ribonucleotide -> N1-(5-Phospho-alpha-D-ribosyl)-5,6-dimethylbenzimidazole + H+ + Nicotinate  (cytosol)

10. nucleotide phosphatase, EC 2.4.2.1
   H+ + Nicotinate + alpha-D-Ribose 1-phosphate <-> Nicotinate D-ribonucleoside + phosphate  (cytosol)
   Genes: ERR2221131.contigs.RAST.CDS.437

Genes: ERR2221131.contigs.RAST.CDS.1118, ERR2221131.contigs.RAST.CDS.793, ERR2221131.contigs.RAST.CDS.68, ERR2221131.contigs.RAST.CDS.792, ERR2221131.contigs.RAST.CDS.787, ERR2221131.contigs.RAST.CDS.1362, ERR2221131.contigs.RAST.CDS.437

Subsystem: NAD metabolism